Flp/Tad pili in Mucisphaera calidilacus Pan265

Genome GCF_007748075.1 (Planctomycetota); 1 of 12 orthologous groups present.

- TadD, Flp/Tad pilus assembly pilotin TadD, contains TPR repeats (COG5010): Pan265_RS00125 (WP_236254844.1, 401 aa)
Not found in this genome: CpaA (COG4960), CpaB (COG3745), CpaC (COG4964), CpaE (COG4963), CpaF (COG4962), Flp (COG3847), RcpB (COG6008), TadB (COG4965), TadC (COG2064), TadE (COG4961), TadF (COG6007)
